Organism: Herbidospora solisilvae. Proteins placed by automatic annotation (unreviewed entries).

Sub-pathway: (S)-malate from fumarate
Step 1 of 1: fumarate hydratase (EC 4.2.1.2). Genes: fumC (GT755_34255, A0A7C9JJK3), fumC (GT755_35050, A0A7C9NBV7)
  (S)-malate = fumarate + H2O [RHEA:12460]

Sub-pathway: isocitrate from oxaloacetate
Step 1 of 2: citrate synthase (unknown stereospecificity) (EC 2.3.3.16); citrate (Si)-synthase (EC 2.3.3.1). Genes: GT755_28520 (A0A7C9P221)
  oxaloacetate + acetyl-CoA + H2O = citrate + CoA + H(+) [RHEA:16845]
Step 2 of 2: aconitate hydratase (EC 4.2.1.3). Genes: acnA (GT755_08065, A0A7C9NFH0)
  citrate = D-threo-isocitrate [RHEA:10336]

Sub-pathway: succinyl-CoA from 2-oxoglutarate (dehydrogenase route)
Step 1 of 1: dihydrolipoyllysine-residue succinyltransferase (EC 2.3.1.61); oxoglutarate dehydrogenase (succinyl-transferring) (EC 1.2.4.2). Genes: GT755_38000 (A0A7C9JCY4)
  N(6)-[(R)-dihydrolipoyl]-L-lysyl-[protein] + succinyl-CoA = N(6)-[(R)-S(8)-succinyldihydrolipoyl]-L-lysyl-[protein] + CoA [RHEA:15213]
  N(6)-[(R)-lipoyl]-L-lysyl-[protein] + 2-oxoglutarate + H(+) = N(6)-[(R)-S(8)-succinyldihydrolipoyl]-L-lysyl-[protein] + CO2 [RHEA:12188]

Sub-pathway: succinate from succinyl-CoA (ligase route)
Step 1 of 1: succinate--CoA ligase (ADP-forming) (EC 6.2.1.5); succinate--CoA ligase (GDP-forming) (EC 6.2.1.4). Genes: sucD (GT755_18955, A0A7C9JCN5), sucC (GT755_18950, A0A7C9JFH6), sucD (GT755_28485, A0A7C9N3R9), sucC (GT755_28480, A0A7C9N4I7)
  succinate + ATP + CoA = succinyl-CoA + ADP + phosphate [RHEA:17661]
  GTP + succinate + CoA = succinyl-CoA + GDP + phosphate [RHEA:22120]

Not placed at a step:
Other members. Genes: GT755_07165 (A0A7C9JAJ6), GT755_27715 (A0A7C9NKH0)

Pathway: tricarboxylic acid cycle (carbohydrate metabolism) in Herbidospora solisilvae.
